modelHpoBIGG (hanpo-GEM): Reactions with no subsystem (part 13 of 19)
Organism: Ogataea polymorpha
2471 reactions and 360 genes.

1592. IPC synthase (PI (1-18:1, 2-18:1) ceramide-4 (C26)) (r_3507), EC 2.-.-.-
   ceramide-4 (C26) [Golgi] + 1-phosphatidyl-1D-myo-inositol (1-18:1, 2-18:1) [Golgi membrane] → inositol-P-ceramide D (C26) [Golgi] + diglyceride (1-18:1, 2-18:1) [Golgi membrane]
   Genes: (Hanpo2_16688 and Hanpo2_16414) or Hanpo2_16571 or Hanpo2_41957
   Evidence: PMID 18296751, 9092515
   Note: Included by getModelFromHomology

1593. 1-phosphatidyl-1D-myo-inositol (1-18:1, 2-18:1) transport, ER membrane-vacuolar membrane (r_3844)
   1-phosphatidyl-1D-myo-inositol (1-18:1, 2-18:1) [endoplasmic reticulum membrane] ⇌ 1-phosphatidyl-1D-myo-inositol (1-18:1, 2-18:1) [vacuolar membrane]
   Note: Modeling reaction required for intercellular transport, gene unknown

1594. 1-phosphatidyl-1D-myo-inositol (1-18:1, 2-18:1) transport, ER membrane-cell envelope (r_3876)
   1-phosphatidyl-1D-myo-inositol (1-18:1, 2-18:1) [endoplasmic reticulum membrane] ⇌ 1-phosphatidyl-1D-myo-inositol (1-18:1, 2-18:1) [cell envelope]
   Note: Modeling reaction required for intercellular transport, gene unknown

1595. 1-phosphatidyl-1D-myo-inositol (1-18:1, 2-18:1) transport, ER membrane-nucleus (r_3936)
   1-phosphatidyl-1D-myo-inositol (1-18:1, 2-18:1) [endoplasmic reticulum membrane] ⇌ 1-phosphatidyl-1D-myo-inositol (1-18:1, 2-18:1) [nucleus]
   Note: Modeling reaction required for intercellular transport, gene unknown

1596. lauroyl-CoA transport, cytoplasm-lipid particle (r_3575)
   lauroyl-CoA [cytoplasm] ⇌ lauroyl-CoA [lipid particle]
   Note: Modeling reaction required for intercellular transport, gene unknown

1597. myristoyl-CoA transport, cytoplasm-lipid particle (r_3576)
   myristoyl-CoA [cytoplasm] ⇌ myristoyl-CoA [lipid particle]
   Note: Modeling reaction required for intercellular transport, gene unknown

1598. palmitoyl-CoA transport, cytoplasm-lipid particle (r_3577)
   palmitoyl-CoA [cytoplasm] ⇌ palmitoyl-CoA [lipid particle]
   Note: Modeling reaction required for intercellular transport, gene unknown

1599. palmitoleoyl-CoA transport, cytoplasm-lipid particle (r_3578)
   palmitoleoyl-CoA(4-) [cytoplasm] ⇌ palmitoleoyl-CoA(4-) [lipid particle]
   Note: Modeling reaction required for intercellular transport, gene unknown

1600. stearoyl-CoA transport, cytoplasm-lipid particle (r_3579)
   stearoyl-CoA [cytoplasm] ⇌ stearoyl-CoA [lipid particle]
   Note: Modeling reaction required for intercellular transport, gene unknown

1601. oleoyl-CoA transport, cytoplasm-lipid particle (r_3580)
   oleoyl-CoA [cytoplasm] ⇌ oleoyl-CoA [lipid particle]
   Note: Modeling reaction required for intercellular transport, gene unknown

1602. 1-acyl-sn-glycerol-3-phosphate acyltransferase (1-18:2, 2-18:1), lipid particle (t_0205)
   oleoyl-CoA + 1-acyl-sn-glycerol 3-phosphate (18:2) → CoA + phosphatidate (1-18:2, 2-18:1)  (lipid particle)
   Genes: Hanpo2_15775
   Note: Included by getModelFromHomology

1603. 1-acyl-sn-glycerol-3-phosphate acyltransferase (1-18:3, 2-18:1), lipid particle (t_0206)
   oleoyl-CoA + 1-acyl-sn-glycerol 3-phosphate (18:3) → CoA + phosphatidate (1-18:3, 2-18:1)  (lipid particle)
   Genes: Hanpo2_15775
   Note: Included by getModelFromHomology

1604. glycerol 3-phosphate transport, cytoplasm-lipid particle (r_3581)
   glycerol 3-phosphate [cytoplasm] ⇌ glycerol 3-phosphate [lipid particle]
   Note: Modeling reaction required for intercellular transport, gene unknown

1605. NADPH transport, cytoplasm-lipid particle (r_3583)
   NADPH [cytoplasm] ⇌ NADPH [lipid particle]
   Note: Modeling reaction required for intercellular transport, gene unknown

1606. ATP transport, cytoplasm-lipid particle (r_3585)
   ATP [cytoplasm] ⇌ ATP [lipid particle]
   Note: Modeling reaction required for intercellular transport, gene unknown

1607. AMP transport, cytoplasm-lipid particle (r_3586)
   AMP [cytoplasm] ⇌ AMP [lipid particle]
   Note: Modeling reaction required for intercellular transport, gene unknown

1608. diphosphate transport, cytoplasm-lipid particle (r_3587)
   diphosphate [cytoplasm] ⇌ diphosphate [lipid particle]
   Note: Modeling reaction required for intercellular transport, gene unknown

1609. H2O transport, cytoplasm-lipid particle (r_3596)
   H2O [cytoplasm] ⇌ H2O [lipid particle]
   Note: Modeling reaction required for intercellular transport, gene unknown

1610. ATP transport, cytoplasm-cell envelope (r_3601)
   ATP [cytoplasm] ⇌ ATP [cell envelope]
   Note: Modeling reaction required for intercellular transport, gene unknown

1611. ADP transport, cytoplasm-cell envelope (r_3602)
   ADP [cytoplasm] ⇌ ADP [cell envelope]
   Note: Modeling reaction required for intercellular transport, gene unknown

1612. H+ transport, cytoplasm-cell envelope (r_3603)
   H+ [cytoplasm] ⇌ H+ [cell envelope]
   Note: Modeling reaction required for intercellular transport, gene unknown

1613. H2O transport, cytoplasm-cell envelope (r_3604)
   H2O [cytoplasm] ⇌ H2O [cell envelope]
   Note: Modeling reaction required for intercellular transport, gene unknown

1614. phosphate transport, cytoplasm-cell envelope (r_3605)
   phosphate [cytoplasm] ⇌ phosphate [cell envelope]
   Note: Modeling reaction required for intercellular transport, gene unknown

1615. icosanoyl-CoA transport, cell envelope-cytoplasm (r_3612)
   icosanoyl-CoA [cell envelope] ⇌ icosanoyl-CoA [cytoplasm]
   Note: Modeling reaction required for intercellular transport, gene unknown

1616. icosanoyl-CoA transport, cytoplasm-ER membrane (r_3521)
   icosanoyl-CoA [cytoplasm] ⇌ icosanoyl-CoA [endoplasmic reticulum membrane]
   Note: Modeling reaction required for intercellular transport, gene unknown

1617. tetracosanoyl-CoA transport, cell envelope-cytoplasm (r_3614)
   tetracosanoyl-CoA [cell envelope] ⇌ tetracosanoyl-CoA [cytoplasm]
   Note: Modeling reaction required for intercellular transport, gene unknown

1618. tetracosanoyl-CoA transport (r_2063)
   tetracosanoyl-CoA [cytoplasm] ⇌ tetracosanoyl-CoA [endoplasmic reticulum]
   Note: Modeling reaction required for intercellular transport, gene unknown

1619. tetracosanoyl-CoA transport, cytoplasm-ER membrane (r_3523)
   tetracosanoyl-CoA [cytoplasm] ⇌ tetracosanoyl-CoA [endoplasmic reticulum membrane]
   Note: Modeling reaction required for intercellular transport, gene unknown

1620. fatty-acid--CoA ligase (lignoceric acid), ER membrane (r_2214)
   CoA + ATP + lignoceric acid ⇌ tetracosanoyl-CoA + AMP + diphosphate  (endoplasmic reticulum membrane)
   Genes: Hanpo2_16723
   Evidence: PMID 22345606
   Note: Included by getModelFromHomology

1621. tetracosanoyl-CoA transport, lipid particle-cytoplasm (r_3599)
   tetracosanoyl-CoA [lipid particle] ⇌ tetracosanoyl-CoA [cytoplasm]
   Note: Modeling reaction required for intercellular transport, gene unknown

1622. hexacosanoyl-CoA transport, cell envelope-cytoplasm (r_3615)
   hexacosanoyl-CoA [cell envelope] ⇌ hexacosanoyl-CoA [cytoplasm]
   Note: Modeling reaction required for intercellular transport, gene unknown

1623. hexacosanoyl-CoA transport (r_1833)
   hexacosanoyl-CoA [cytoplasm] ⇌ hexacosanoyl-CoA [endoplasmic reticulum]
   Note: Modeling reaction required for intercellular transport, gene unknown

1624. hexacosanoyl-CoA transport, cytoplasm-ER membrane (r_3524)
   hexacosanoyl-CoA [cytoplasm] ⇌ hexacosanoyl-CoA [endoplasmic reticulum membrane]
   Note: Modeling reaction required for intercellular transport, gene unknown

1625. fatty-acid--CoA ligase (cerotic acid), ER membrane (r_2215)
   CoA + ATP + cerotic acid ⇌ hexacosanoyl-CoA + AMP + diphosphate  (endoplasmic reticulum membrane)
   Genes: Hanpo2_16723
   Evidence: PMID 22345606
   Note: Included by getModelFromHomology

1626. hexacosanoyl-CoA transport, lipid particle-cytoplasm (r_3600)
   hexacosanoyl-CoA [lipid particle] ⇌ hexacosanoyl-CoA [cytoplasm]
   Note: Modeling reaction required for intercellular transport, gene unknown

1627. 1-phosphatidyl-1D-myo-inositol 4,5-bisphosphate (1-16:0, 2-16:1) transport, cell envelope-cytoplasm (r_3616)
   1-phosphatidyl-1D-myo-inositol 4,5-bisphosphate (1-16:0, 2-16:1) [cell envelope] ⇌ 1-phosphatidyl-1D-myo-inositol 4,5-bisphosphate (1-16:0, 2-16:1) [cytoplasm]
   Note: Modeling reaction required for intercellular transport, gene unknown

1628. 1-phosphatidyl-1D-myo-inositol 4,5-bisphosphate (1-16:0, 2-16:1) transport, nucleus-cytoplasm (r_3632)
   1-phosphatidyl-1D-myo-inositol 4,5-bisphosphate (1-16:0, 2-16:1) [nucleus] ⇌ 1-phosphatidyl-1D-myo-inositol 4,5-bisphosphate (1-16:0, 2-16:1) [cytoplasm]
   Note: Modeling reaction required for intercellular transport, gene unknown

1629. 1-phosphatidyl-1D-myo-inositol 4,5-bisphosphate (1-16:1, 2-16:1) transport, cell envelope-cytoplasm (r_3617)
   1-phosphatidyl-1D-myo-inositol 4,5-bisphosphate (1-16:1, 2-16:1) [cell envelope] ⇌ 1-phosphatidyl-1D-myo-inositol 4,5-bisphosphate (1-16:1, 2-16:1) [cytoplasm]
   Note: Modeling reaction required for intercellular transport, gene unknown

1630. 1-phosphatidyl-1D-myo-inositol 4,5-bisphosphate (1-16:1, 2-16:1) transport, nucleus-cytoplasm (r_3633)
   1-phosphatidyl-1D-myo-inositol 4,5-bisphosphate (1-16:1, 2-16:1) [nucleus] ⇌ 1-phosphatidyl-1D-myo-inositol 4,5-bisphosphate (1-16:1, 2-16:1) [cytoplasm]
   Note: Modeling reaction required for intercellular transport, gene unknown

1631. 1-phosphatidyl-1D-myo-inositol 4,5-bisphosphate (1-18:0, 2-16:1) transport, cell envelope-cytoplasm (r_3618)
   1-phosphatidyl-1D-myo-inositol 4,5-bisphosphate (1-18:0, 2-16:1) [cell envelope] ⇌ 1-phosphatidyl-1D-myo-inositol 4,5-bisphosphate (1-18:0, 2-16:1) [cytoplasm]
   Note: Modeling reaction required for intercellular transport, gene unknown

1632. 1-phosphatidyl-1D-myo-inositol 4,5-bisphosphate (1-18:0, 2-16:1) transport, nucleus-cytoplasm (r_3634)
   1-phosphatidyl-1D-myo-inositol 4,5-bisphosphate (1-18:0, 2-16:1) [nucleus] ⇌ 1-phosphatidyl-1D-myo-inositol 4,5-bisphosphate (1-18:0, 2-16:1) [cytoplasm]
   Note: Modeling reaction required for intercellular transport, gene unknown

1633. 1-phosphatidyl-1D-myo-inositol 4,5-bisphosphate (1-18:1, 2-16:1) transport, cell envelope-cytoplasm (r_3619)
   1-phosphatidyl-1D-myo-inositol 4,5-bisphosphate (1-18:1, 2-16:1) [cell envelope] ⇌ 1-phosphatidyl-1D-myo-inositol 4,5-bisphosphate (1-18:1, 2-16:1) [cytoplasm]
   Note: Modeling reaction required for intercellular transport, gene unknown

1634. 1-phosphatidyl-1D-myo-inositol 4,5-bisphosphate (1-18:1, 2-16:1) transport, nucleus-cytoplasm (r_3635)
   1-phosphatidyl-1D-myo-inositol 4,5-bisphosphate (1-18:1, 2-16:1) [nucleus] ⇌ 1-phosphatidyl-1D-myo-inositol 4,5-bisphosphate (1-18:1, 2-16:1) [cytoplasm]
   Note: Modeling reaction required for intercellular transport, gene unknown

1635. 1-phosphatidyl-1D-myo-inositol 4,5-bisphosphate (1-16:0, 2-18:1) transport, cell envelope-cytoplasm (r_3620)
   1-phosphatidyl-1D-myo-inositol 4,5-bisphosphate (1-16:0, 2-18:1) [cell envelope] ⇌ 1-phosphatidyl-1D-myo-inositol 4,5-bisphosphate (1-16:0, 2-18:1) [cytoplasm]
   Note: Modeling reaction required for intercellular transport, gene unknown

1636. 1-phosphatidyl-1D-myo-inositol 4,5-bisphosphate (1-16:0, 2-18:1) transport, nucleus-cytoplasm (r_3636)
   1-phosphatidyl-1D-myo-inositol 4,5-bisphosphate (1-16:0, 2-18:1) [nucleus] ⇌ 1-phosphatidyl-1D-myo-inositol 4,5-bisphosphate (1-16:0, 2-18:1) [cytoplasm]
   Note: Modeling reaction required for intercellular transport, gene unknown

1637. 1-phosphatidyl-1D-myo-inositol 4,5-bisphosphate (1-16:1, 2-18:1) transport, cell envelope-cytoplasm (r_3621)
   1-phosphatidyl-1D-myo-inositol 4,5-bisphosphate (1-16:1, 2-18:1) [cell envelope] ⇌ 1-phosphatidyl-1D-myo-inositol 4,5-bisphosphate (1-16:1, 2-18:1) [cytoplasm]
   Note: Modeling reaction required for intercellular transport, gene unknown

1638. 1-phosphatidyl-1D-myo-inositol 4,5-bisphosphate (1-16:1, 2-18:1) transport, nucleus-cytoplasm (r_3637)
   1-phosphatidyl-1D-myo-inositol 4,5-bisphosphate (1-16:1, 2-18:1) [nucleus] ⇌ 1-phosphatidyl-1D-myo-inositol 4,5-bisphosphate (1-16:1, 2-18:1) [cytoplasm]
   Note: Modeling reaction required for intercellular transport, gene unknown

1639. 1-phosphatidyl-1D-myo-inositol 4,5-bisphosphate (1-18:0, 2-18:1) transport, cell envelope-cytoplasm (r_3622)
   1-phosphatidyl-1D-myo-inositol 4,5-bisphosphate (1-18:0, 2-18:1) [cell envelope] ⇌ 1-phosphatidyl-1D-myo-inositol 4,5-bisphosphate (1-18:0, 2-18:1) [cytoplasm]
   Note: Modeling reaction required for intercellular transport, gene unknown

1640. 1-phosphatidyl-1D-myo-inositol 4,5-bisphosphate (1-18:0, 2-18:1) transport, nucleus-cytoplasm (r_3638)
   1-phosphatidyl-1D-myo-inositol 4,5-bisphosphate (1-18:0, 2-18:1) [nucleus] ⇌ 1-phosphatidyl-1D-myo-inositol 4,5-bisphosphate (1-18:0, 2-18:1) [cytoplasm]
   Note: Modeling reaction required for intercellular transport, gene unknown

1641. 1-phosphatidyl-1D-myo-inositol 4,5-bisphosphate (1-18:1, 2-18:1) transport, cell envelope-cytoplasm (r_3623)
   1-phosphatidyl-1D-myo-inositol 4,5-bisphosphate (1-18:1, 2-18:1) [cell envelope] ⇌ 1-phosphatidyl-1D-myo-inositol 4,5-bisphosphate (1-18:1, 2-18:1) [cytoplasm]
   Note: Modeling reaction required for intercellular transport, gene unknown

1642. 1-phosphatidyl-1D-myo-inositol 4,5-bisphosphate (1-18:1, 2-18:1) transport, nucleus-cytoplasm (r_3639)
   1-phosphatidyl-1D-myo-inositol 4,5-bisphosphate (1-18:1, 2-18:1) [nucleus] ⇌ 1-phosphatidyl-1D-myo-inositol 4,5-bisphosphate (1-18:1, 2-18:1) [cytoplasm]
   Note: Modeling reaction required for intercellular transport, gene unknown

1643. 1-phosphatidyl-1D-myo-inositol 4-phosphate (1-16:0, 2-16:1) transport, cell envelope-cytoplasm (r_3624)
   1-phosphatidyl-1D-myo-inositol 4-phosphate (1-16:0, 2-16:1) [cell envelope] ⇌ 1-phosphatidyl-1D-myo-inositol 4-phosphate (1-16:0, 2-16:1) [cytoplasm]
   Note: Modeling reaction required for intercellular transport, gene unknown

1644. 1-phosphatidyl-1D-myo-inositol 4-phosphate (1-16:1, 2-16:1) transport, cell envelope-cytoplasm (r_3625)
   1-phosphatidyl-1D-myo-inositol 4-phosphate (1-16:1, 2-16:1) [cell envelope] ⇌ 1-phosphatidyl-1D-myo-inositol 4-phosphate (1-16:1, 2-16:1) [cytoplasm]
   Note: Modeling reaction required for intercellular transport, gene unknown

1645. 1-phosphatidyl-1D-myo-inositol 4-phosphate (1-18:0, 2-16:1) transport, cell envelope-cytoplasm (r_3626)
   1-phosphatidyl-1D-myo-inositol 4-phosphate (1-18:0, 2-16:1) [cell envelope] ⇌ 1-phosphatidyl-1D-myo-inositol 4-phosphate (1-18:0, 2-16:1) [cytoplasm]
   Note: Modeling reaction required for intercellular transport, gene unknown

1646. 1-phosphatidyl-1D-myo-inositol 4-phosphate (1-18:1, 2-16:1) transport, cell envelope-cytoplasm (r_3627)
   1-phosphatidyl-1D-myo-inositol 4-phosphate (1-18:1, 2-16:1) [cell envelope] ⇌ 1-phosphatidyl-1D-myo-inositol 4-phosphate (1-18:1, 2-16:1) [cytoplasm]
   Note: Modeling reaction required for intercellular transport, gene unknown

1647. 1-phosphatidyl-1D-myo-inositol 4-phosphate (1-16:0, 2-18:1) transport, cell envelope-cytoplasm (r_3628)
   1-phosphatidyl-1D-myo-inositol 4-phosphate (1-16:0, 2-18:1) [cell envelope] ⇌ 1-phosphatidyl-1D-myo-inositol 4-phosphate (1-16:0, 2-18:1) [cytoplasm]
   Note: Modeling reaction required for intercellular transport, gene unknown

1648. 1-phosphatidyl-1D-myo-inositol 4-phosphate (1-16:1, 2-18:1) transport, cell envelope-cytoplasm (r_3629)
   1-phosphatidyl-1D-myo-inositol 4-phosphate (1-16:1, 2-18:1) [cell envelope] ⇌ 1-phosphatidyl-1D-myo-inositol 4-phosphate (1-16:1, 2-18:1) [cytoplasm]
   Note: Modeling reaction required for intercellular transport, gene unknown

1649. 1-phosphatidyl-1D-myo-inositol 4-phosphate (1-18:0, 2-18:1) transport, cell envelope-cytoplasm (r_3630)
   1-phosphatidyl-1D-myo-inositol 4-phosphate (1-18:0, 2-18:1) [cell envelope] ⇌ 1-phosphatidyl-1D-myo-inositol 4-phosphate (1-18:0, 2-18:1) [cytoplasm]
   Note: Modeling reaction required for intercellular transport, gene unknown

1650. 1-phosphatidyl-1D-myo-inositol 4-phosphate (1-18:1, 2-18:1) transport, cell envelope-cytoplasm (r_3631)
   1-phosphatidyl-1D-myo-inositol 4-phosphate (1-18:1, 2-18:1) [cell envelope] ⇌ 1-phosphatidyl-1D-myo-inositol 4-phosphate (1-18:1, 2-18:1) [cytoplasm]
   Note: Modeling reaction required for intercellular transport, gene unknown

1651. diglyceride (1-16:0, 2-16:1) transport, nucleus-cytoplasm (r_3640)
   diglyceride (1-16:0, 2-16:1) [nucleus] ⇌ diglyceride (1-16:0, 2-16:1) [cytoplasm]
   Note: Modeling reaction required for intercellular transport, gene unknown

1652. diglyceride (1-16:0, 2-16:1) transport, cytoplasm-ER membrane (r_3554)
   diglyceride (1-16:0, 2-16:1) [cytoplasm] ⇌ diglyceride (1-16:0, 2-16:1) [endoplasmic reticulum membrane]
   Note: Modeling reaction required for intercellular transport, gene unknown

1653. diglyceride (1-16:0, 2-16:1) transport, cytoplasm-lipid particle (r_3588)
   diglyceride (1-16:0, 2-16:1) [cytoplasm] ⇌ diglyceride (1-16:0, 2-16:1) [lipid particle]
   Note: Modeling reaction required for intercellular transport, gene unknown

1654. diglyceride (1-16:0, 2-16:1) transport, mitochondrial membrane-cytoplasm (r_3672)
   diglyceride (1-16:0, 2-16:1) [mitochondrial membrane] ⇌ diglyceride (1-16:0, 2-16:1) [cytoplasm]
   Note: Modeling reaction required for intercellular transport, gene unknown

1655. diglyceride (1-16:1, 2-16:1) transport, nucleus-cytoplasm (r_3641)
   diglyceride (1-16:1, 2-16:1) [nucleus] ⇌ diglyceride (1-16:1, 2-16:1) [cytoplasm]
   Note: Modeling reaction required for intercellular transport, gene unknown

1656. diglyceride (1-16:1, 2-16:1) transport, cytoplasm-ER membrane (r_3555)
   diglyceride (1-16:1, 2-16:1) [cytoplasm] ⇌ diglyceride (1-16:1, 2-16:1) [endoplasmic reticulum membrane]
   Note: Modeling reaction required for intercellular transport, gene unknown

1657. diglyceride (1-16:1, 2-16:1) transport, cytoplasm-lipid particle (r_3589)
   diglyceride (1-16:1, 2-16:1) [cytoplasm] ⇌ diglyceride (1-16:1, 2-16:1) [lipid particle]
   Note: Modeling reaction required for intercellular transport, gene unknown

1658. diglyceride (1-16:1, 2-16:1) transport, mitochondrial membrane-cytoplasm (r_3673)
   diglyceride (1-16:1, 2-16:1) [mitochondrial membrane] ⇌ diglyceride (1-16:1, 2-16:1) [cytoplasm]
   Note: Modeling reaction required for intercellular transport, gene unknown

1659. diglyceride (1-18:0, 2-16:1) transport, nucleus-cytoplasm (r_3642)
   diglyceride (1-18:0, 2-16:1) [nucleus] ⇌ diglyceride (1-18:0, 2-16:1) [cytoplasm]
   Note: Modeling reaction required for intercellular transport, gene unknown

1660. diglyceride (1-18:0, 2-16:1) transport, cytoplasm-ER membrane (r_3556)
   diglyceride (1-18:0, 2-16:1) [cytoplasm] ⇌ diglyceride (1-18:0, 2-16:1) [endoplasmic reticulum membrane]
   Note: Modeling reaction required for intercellular transport, gene unknown

1661. diglyceride (1-18:0, 2-16:1) transport, cytoplasm-lipid particle (r_3590)
   diglyceride (1-18:0, 2-16:1) [cytoplasm] ⇌ diglyceride (1-18:0, 2-16:1) [lipid particle]
   Note: Modeling reaction required for intercellular transport, gene unknown

1662. diglyceride (1-18:0, 2-16:1) transport, mitochondrial membrane-cytoplasm (r_3674)
   diglyceride (1-18:0, 2-16:1) [mitochondrial membrane] ⇌ diglyceride (1-18:0, 2-16:1) [cytoplasm]
   Note: Modeling reaction required for intercellular transport, gene unknown

1663. diglyceride (1-18:1, 2-16:1) transport, nucleus-cytoplasm (r_3643)
   diglyceride (1-18:1, 2-16:1) [nucleus] ⇌ diglyceride (1-18:1, 2-16:1) [cytoplasm]
   Note: Modeling reaction required for intercellular transport, gene unknown

1664. diglyceride (1-18:1, 2-16:1) transport, cytoplasm-ER membrane (r_3557)
   diglyceride (1-18:1, 2-16:1) [cytoplasm] ⇌ diglyceride (1-18:1, 2-16:1) [endoplasmic reticulum membrane]
   Note: Modeling reaction required for intercellular transport, gene unknown

1665. diglyceride (1-18:1, 2-16:1) transport, cytoplasm-lipid particle (r_3591)
   diglyceride (1-18:1, 2-16:1) [cytoplasm] ⇌ diglyceride (1-18:1, 2-16:1) [lipid particle]
   Note: Modeling reaction required for intercellular transport, gene unknown

1666. diglyceride (1-18:1, 2-16:1) transport, mitochondrial membrane-cytoplasm (r_3675)
   diglyceride (1-18:1, 2-16:1) [mitochondrial membrane] ⇌ diglyceride (1-18:1, 2-16:1) [cytoplasm]
   Note: Modeling reaction required for intercellular transport, gene unknown

1667. diglyceride (1-16:0, 2-18:1) transport, nucleus-cytoplasm (r_3644)
   diglyceride (1-16:0, 2-18:1) [nucleus] ⇌ diglyceride (1-16:0, 2-18:1) [cytoplasm]
   Note: Modeling reaction required for intercellular transport, gene unknown

1668. diglyceride (1-16:0, 2-18:1) transport, cytoplasm-ER membrane (r_3558)
   diglyceride (1-16:0, 2-18:1) [cytoplasm] ⇌ diglyceride (1-16:0, 2-18:1) [endoplasmic reticulum membrane]
   Note: Modeling reaction required for intercellular transport, gene unknown

1669. diglyceride (1-16:0, 2-18:1) transport, cytoplasm-lipid particle (r_3592)
   diglyceride (1-16:0, 2-18:1) [cytoplasm] ⇌ diglyceride (1-16:0, 2-18:1) [lipid particle]
   Note: Modeling reaction required for intercellular transport, gene unknown

1670. diglyceride (1-16:0, 2-18:1) transport, mitochondrial membrane-cytoplasm (r_3676)
   diglyceride (1-16:0, 2-18:1) [mitochondrial membrane] ⇌ diglyceride (1-16:0, 2-18:1) [cytoplasm]
   Note: Modeling reaction required for intercellular transport, gene unknown

1671. diglyceride (1-16:1, 2-18:1) transport, nucleus-cytoplasm (r_3645)
   diglyceride (1-16:1, 2-18:1) [nucleus] ⇌ diglyceride (1-16:1, 2-18:1) [cytoplasm]
   Note: Modeling reaction required for intercellular transport, gene unknown

1672. diglyceride (1-16:1, 2-18:1) transport, cytoplasm-ER membrane (r_3559)
   diglyceride (1-16:1, 2-18:1) [cytoplasm] ⇌ diglyceride (1-16:1, 2-18:1) [endoplasmic reticulum membrane]
   Note: Modeling reaction required for intercellular transport, gene unknown

1673. diglyceride (1-16:1, 2-18:1) transport, cytoplasm-lipid particle (r_3593)
   diglyceride (1-16:1, 2-18:1) [cytoplasm] ⇌ diglyceride (1-16:1, 2-18:1) [lipid particle]
   Note: Modeling reaction required for intercellular transport, gene unknown

1674. diglyceride (1-16:1, 2-18:1) transport, mitochondrial membrane-cytoplasm (r_3677)
   diglyceride (1-16:1, 2-18:1) [mitochondrial membrane] ⇌ diglyceride (1-16:1, 2-18:1) [cytoplasm]
   Note: Modeling reaction required for intercellular transport, gene unknown

1675. diglyceride (1-18:0, 2-18:1) transport, nucleus-cytoplasm (r_3646)
   diglyceride (1-18:0, 2-18:1) [nucleus] ⇌ diglyceride (1-18:0, 2-18:1) [cytoplasm]
   Note: Modeling reaction required for intercellular transport, gene unknown

1676. diglyceride (1-18:0, 2-18:1) transport, cytoplasm-ER membrane (r_3560)
   diglyceride (1-18:0, 2-18:1) [cytoplasm] ⇌ diglyceride (1-18:0, 2-18:1) [endoplasmic reticulum membrane]
   Note: Modeling reaction required for intercellular transport, gene unknown

1677. diglyceride (1-18:0, 2-18:1) transport, cytoplasm-lipid particle (r_3594)
   diglyceride (1-18:0, 2-18:1) [cytoplasm] ⇌ diglyceride (1-18:0, 2-18:1) [lipid particle]
   Note: Modeling reaction required for intercellular transport, gene unknown

1678. diglyceride (1-18:0, 2-18:1) transport, mitochondrial membrane-cytoplasm (t_1148)
   diglyceride (1-18:0, 2-18:1) [mitochondrial membrane] ⇌ diglyceride (1-18:0, 2-18:1) [cytoplasm]
   Note: Modeling reaction required for intercellular transport, gene unknown

1679. diglyceride (1-18:1, 2-18:1) transport, nucleus-cytoplasm (r_3647)
   diglyceride (1-18:1, 2-18:1) [nucleus] ⇌ diglyceride (1-18:1, 2-18:1) [cytoplasm]
   Note: Modeling reaction required for intercellular transport, gene unknown

1680. diglyceride (1-18:1, 2-18:1) transport, cytoplasm-ER membrane (r_3561)
   diglyceride (1-18:1, 2-18:1) [cytoplasm] ⇌ diglyceride (1-18:1, 2-18:1) [endoplasmic reticulum membrane]
   Note: Modeling reaction required for intercellular transport, gene unknown

1681. diglyceride (1-18:1, 2-18:1) transport, cytoplasm-lipid particle (r_3595)
   diglyceride (1-18:1, 2-18:1) [cytoplasm] ⇌ diglyceride (1-18:1, 2-18:1) [lipid particle]
   Note: Modeling reaction required for intercellular transport, gene unknown

1682. diglyceride (1-18:1, 2-18:1) transport, mitochondrial membrane-cytoplasm (t_1149)
   diglyceride (1-18:1, 2-18:1) [mitochondrial membrane] ⇌ diglyceride (1-18:1, 2-18:1) [cytoplasm]
   Note: Modeling reaction required for intercellular transport, gene unknown

1683. H2O transport, cytoplasm-vacuolar membrane (r_3648)
   H2O [cytoplasm] ⇌ H2O [vacuolar membrane]
   Note: Modeling reaction required for intercellular transport, gene unknown

1684. phosphate transport, cytoplasm-vacuolar membrane (r_3649)
   phosphate [cytoplasm] ⇌ phosphate [vacuolar membrane]
   Note: Modeling reaction required for intercellular transport, gene unknown

1685. H+ transport, cytoplasm-vacuolar membrane (r_3650)
   H+ [cytoplasm] ⇌ H+ [vacuolar membrane]
   Note: Modeling reaction required for intercellular transport, gene unknown

1686. ATP transport, cytoplasm-vacuolar membrane (r_3651)
   ATP [cytoplasm] ⇌ ATP [vacuolar membrane]
   Note: Modeling reaction required for intercellular transport, gene unknown

1687. ADP transport, cytoplasm-vacuolar membrane (r_3652)
   ADP [cytoplasm] ⇌ ADP [vacuolar membrane]
   Note: Modeling reaction required for intercellular transport, gene unknown

1688. carbon dioxide transport, cytoplasm-vacuolar membrane (r_3653)
   CO2 [cytoplasm] ⇌ CO2 [vacuolar membrane]
   Note: Modeling reaction required for intercellular transport, gene unknown

1689. 1-phosphatidyl-1D-myo-inositol 3,5-bisphosphate (1-16:0, 2-16:1) transport, vacuolar membrane-cytoplasm (r_3654)
   1-phosphatidyl-1D-myo-inositol 3,5-bisphosphate (1-16:0, 2-16:1) [vacuolar membrane] ⇌ 1-phosphatidyl-1D-myo-inositol 3,5-bisphosphate (1-16:0, 2-16:1) [cytoplasm]
   Note: Modeling reaction required for intercellular transport, gene unknown

1690. 1-phosphatidyl-1D-myo-inositol 3,5-bisphosphate (1-16:1, 2-16:1) transport, vacuolar membrane-cytoplasm (r_3655)
   1-phosphatidyl-1D-myo-inositol 3,5-bisphosphate (1-16:1, 2-16:1) [vacuolar membrane] ⇌ 1-phosphatidyl-1D-myo-inositol 3,5-bisphosphate (1-16:1, 2-16:1) [cytoplasm]
   Note: Modeling reaction required for intercellular transport, gene unknown

1691. 1-phosphatidyl-1D-myo-inositol 3,5-bisphosphate (1-18:0, 2-16:1) transport, vacuolar membrane-cytoplasm (r_3656)
   1-phosphatidyl-1D-myo-inositol 3,5-bisphosphate (1-18:0, 2-16:1) [vacuolar membrane] ⇌ 1-phosphatidyl-1D-myo-inositol 3,5-bisphosphate (1-18:0, 2-16:1) [cytoplasm]
   Note: Modeling reaction required for intercellular transport, gene unknown

1692. 1-phosphatidyl-1D-myo-inositol 3,5-bisphosphate (1-18:1, 2-16:1) transport, vacuolar membrane-cytoplasm (r_3657)
   1-phosphatidyl-1D-myo-inositol 3,5-bisphosphate (1-18:1, 2-16:1) [vacuolar membrane] ⇌ 1-phosphatidyl-1D-myo-inositol 3,5-bisphosphate (1-18:1, 2-16:1) [cytoplasm]
   Note: Modeling reaction required for intercellular transport, gene unknown

1693. 1-phosphatidyl-1D-myo-inositol 3,5-bisphosphate (1-16:0, 2-18:1) transport, vacuolar membrane-cytoplasm (r_3658)
   1-phosphatidyl-1D-myo-inositol 3,5-bisphosphate (1-16:0, 2-18:1) [vacuolar membrane] ⇌ 1-phosphatidyl-1D-myo-inositol 3,5-bisphosphate (1-16:0, 2-18:1) [cytoplasm]
   Note: Modeling reaction required for intercellular transport, gene unknown

1694. 1-phosphatidyl-1D-myo-inositol 3,5-bisphosphate (1-16:1, 2-18:1) transport, vacuolar membrane-cytoplasm (r_3659)
   1-phosphatidyl-1D-myo-inositol 3,5-bisphosphate (1-16:1, 2-18:1) [vacuolar membrane] ⇌ 1-phosphatidyl-1D-myo-inositol 3,5-bisphosphate (1-16:1, 2-18:1) [cytoplasm]
   Note: Modeling reaction required for intercellular transport, gene unknown

1695. 1-phosphatidyl-1D-myo-inositol 3,5-bisphosphate (1-18:0, 2-18:1) transport, vacuolar membrane-cytoplasm (r_3660)
   1-phosphatidyl-1D-myo-inositol 3,5-bisphosphate (1-18:0, 2-18:1) [vacuolar membrane] ⇌ 1-phosphatidyl-1D-myo-inositol 3,5-bisphosphate (1-18:0, 2-18:1) [cytoplasm]
   Note: Modeling reaction required for intercellular transport, gene unknown

1696. 1-phosphatidyl-1D-myo-inositol 3,5-bisphosphate (1-18:1, 2-18:1) transport, vacuolar membrane-cytoplasm (r_3661)
   1-phosphatidyl-1D-myo-inositol 3,5-bisphosphate (1-18:1, 2-18:1) [vacuolar membrane] ⇌ 1-phosphatidyl-1D-myo-inositol 3,5-bisphosphate (1-18:1, 2-18:1) [cytoplasm]
   Note: Modeling reaction required for intercellular transport, gene unknown

1697. H2O transport, cytoplasm-Golgi membrane (r_3662)
   H2O [cytoplasm] ⇌ H2O [Golgi membrane]
   Note: Modeling reaction required for intercellular transport, gene unknown

1698. phosphate transport, cytoplasm-Golgi membrane (r_3663)
   phosphate [cytoplasm] ⇌ phosphate [Golgi membrane]
   Note: Modeling reaction required for intercellular transport, gene unknown

1699. H+ transport, cytoplasm-Golgi membrane (r_3664)
   H+ [cytoplasm] ⇌ H+ [Golgi membrane]
   Note: Modeling reaction required for intercellular transport, gene unknown

1700. carbon dioxide transport, cytoplasm-Golgi membrane (r_3665)
   CO2 [cytoplasm] ⇌ CO2 [Golgi membrane]
   Note: Modeling reaction required for intercellular transport, gene unknown

1701. ATP transport, cytoplasm-Golgi membrane (r_3666)
   ATP [cytoplasm] ⇌ ATP [Golgi membrane]
   Note: Modeling reaction required for intercellular transport, gene unknown

1702. ADP transport, cytoplasm-Golgi membrane (r_3667)
   ADP [cytoplasm] ⇌ ADP [Golgi membrane]
   Note: Modeling reaction required for intercellular transport, gene unknown

1703. H2O transport, cytoplasm-mitochondrial membrane (r_3668)
   H2O [cytoplasm] ⇌ H2O [mitochondrial membrane]
   Note: Modeling reaction required for intercellular transport, gene unknown

1704. carbon dioxide transport, cytoplasm-mitochondrial membrane (r_3669)
   CO2 [cytoplasm] ⇌ CO2 [mitochondrial membrane]
   Note: Modeling reaction required for intercellular transport, gene unknown

1705. palmitoleoyl-CoA transport, cytoplasm-mitochondrial membrane (r_3670)
   palmitoleoyl-CoA(4-) [cytoplasm] ⇌ palmitoleoyl-CoA(4-) [mitochondrial membrane]
   Note: Modeling reaction required for intercellular transport, gene unknown

1706. oleoyl-CoA transport, cytoplasm-mitochondrial membrane (r_3671)
   oleoyl-CoA [cytoplasm] ⇌ oleoyl-CoA [mitochondrial membrane]
   Note: Modeling reaction required for intercellular transport, gene unknown

1707. coenzyme A transport, mitochondrial membrane-cytoplasm (r_3680)
   CoA [mitochondrial membrane] ⇌ CoA [cytoplasm]
   Note: Modeling reaction required for intercellular transport, gene unknown

1708. TAG (1-16:0, 2-16:1, 3-16:0) transport, ER membrane-lipid particle (r_3685)
   triglyceride (1-16:0, 2-16:1, 3-16:0) [endoplasmic reticulum membrane] ⇌ triglyceride (1-16:0, 2-16:1, 3-16:0) [lipid particle]
   Note: Modeling reaction required for intercellular transport, gene unknown

1709. TAG (1-16:0, 2-16:1, 3-16:1) transport, ER membrane-lipid particle (r_3686)
   triglyceride (1-16:0, 2-16:1, 3-16:1) [endoplasmic reticulum membrane] ⇌ triglyceride (1-16:0, 2-16:1, 3-16:1) [lipid particle]
   Note: Modeling reaction required for intercellular transport, gene unknown

1710. TAG (1-16:0, 2-16:1, 3-18:0) transport, ER membrane-lipid particle (r_3687)
   triglyceride (1-16:0, 2-16:1, 3-18:0) [endoplasmic reticulum membrane] ⇌ triglyceride (1-16:0, 2-16:1, 3-18:0) [lipid particle]
   Note: Modeling reaction required for intercellular transport, gene unknown

1711. TAG (1-16:0, 2-16:1, 3-18:1) transport, ER membrane-lipid particle (r_3688)
   triglyceride (1-16:0, 2-16:1, 3-18:1) [endoplasmic reticulum membrane] ⇌ triglyceride (1-16:0, 2-16:1, 3-18:1) [lipid particle]
   Note: Modeling reaction required for intercellular transport, gene unknown

1712. TAG (1-16:1, 2-16:1, 3-16:0) transport, ER membrane-lipid particle (r_3689)
   triglyceride (1-16:1, 2-16:1, 3-16:0) [endoplasmic reticulum membrane] ⇌ triglyceride (1-16:1, 2-16:1, 3-16:0) [lipid particle]
   Note: Modeling reaction required for intercellular transport, gene unknown

1713. TAG (1-16:1, 2-16:1, 3-16:1) transport, ER membrane-lipid particle (r_3690)
   triglyceride (1-16:1, 2-16:1, 3-16:1) [endoplasmic reticulum membrane] ⇌ triglyceride (1-16:1, 2-16:1, 3-16:1) [lipid particle]
   Note: Modeling reaction required for intercellular transport, gene unknown

1714. TAG (1-16:1, 2-16:1, 3-18:0) transport, ER membrane-lipid particle (r_3691)
   triglyceride (1-16:1, 2-16:1, 3-18:0) [endoplasmic reticulum membrane] ⇌ triglyceride (1-16:1, 2-16:1, 3-18:0) [lipid particle]
   Note: Modeling reaction required for intercellular transport, gene unknown

1715. TAG (1-16:1, 2-16:1, 3-18:1) transport, ER membrane-lipid particle (r_3692)
   triglyceride (1-16:1, 2-16:1, 3-18:1) [endoplasmic reticulum membrane] ⇌ triglyceride (1-16:1, 2-16:1, 3-18:1) [lipid particle]
   Note: Modeling reaction required for intercellular transport, gene unknown

1716. TAG (1-18:0, 2-16:1, 3-16:0) transport, ER membrane-lipid particle (r_3693)
   triglyceride (1-18:0, 2-16:1, 3-16:0) [endoplasmic reticulum membrane] ⇌ triglyceride (1-18:0, 2-16:1, 3-16:0) [lipid particle]
   Note: Modeling reaction required for intercellular transport, gene unknown

1717. TAG (1-18:0, 2-16:1, 3-16:1) transport, ER membrane-lipid particle (r_3694)
   triglyceride (1-18:0, 2-16:1, 3-16:1) [endoplasmic reticulum membrane] ⇌ triglyceride (1-18:0, 2-16:1, 3-16:1) [lipid particle]
   Note: Modeling reaction required for intercellular transport, gene unknown

1718. TAG (1-18:0, 2-16:1, 3-18:0) transport, ER membrane-lipid particle (r_3695)
   triglyceride (1-18:0, 2-16:1, 3-18:0) [endoplasmic reticulum membrane] ⇌ triglyceride (1-18:0, 2-16:1, 3-18:0) [lipid particle]
   Note: Modeling reaction required for intercellular transport, gene unknown

1719. TAG (1-18:0, 2-16:1, 3-18:1) transport, ER membrane-lipid particle (r_3696)
   triglyceride (1-18:0, 2-16:1, 3-18:1) [endoplasmic reticulum membrane] ⇌ triglyceride (1-18:0, 2-16:1, 3-18:1) [lipid particle]
   Note: Modeling reaction required for intercellular transport, gene unknown

1720. TAG (1-18:1, 2-16:1, 3-16:0) transport, ER membrane-lipid particle (r_3697)
   triglyceride (1-18:1, 2-16:1, 3-16:0) [endoplasmic reticulum membrane] ⇌ triglyceride (1-18:1, 2-16:1, 3-16:0) [lipid particle]
   Note: Modeling reaction required for intercellular transport, gene unknown

1721. TAG (1-18:1, 2-16:1, 3-16:1) transport, ER membrane-lipid particle (r_3698)
   triglyceride (1-18:1, 2-16:1, 3-16:1) [endoplasmic reticulum membrane] ⇌ triglyceride (1-18:1, 2-16:1, 3-16:1) [lipid particle]
   Note: Modeling reaction required for intercellular transport, gene unknown

1722. TAG (1-18:1, 2-16:1, 3-18:0) transport, ER membrane-lipid particle (r_3699)
   triglyceride (1-18:1, 2-16:1, 3-18:0) [endoplasmic reticulum membrane] ⇌ triglyceride (1-18:1, 2-16:1, 3-18:0) [lipid particle]
   Note: Modeling reaction required for intercellular transport, gene unknown

1723. TAG (1-18:1, 2-16:1, 3-18:1) transport, ER membrane-lipid particle (r_3700)
   triglyceride (1-18:1, 2-16:1, 3-18:1) [endoplasmic reticulum membrane] ⇌ triglyceride (1-18:1, 2-16:1, 3-18:1) [lipid particle]
   Note: Modeling reaction required for intercellular transport, gene unknown

1724. TAG (1-16:0, 2-18:1, 3-16:0) transport, ER membrane-lipid particle (r_3701)
   triglyceride (1-16:0, 2-18:1, 3-16:0) [endoplasmic reticulum membrane] ⇌ triglyceride (1-16:0, 2-18:1, 3-16:0) [lipid particle]
   Note: Modeling reaction required for intercellular transport, gene unknown

1725. TAG (1-16:0, 2-18:1, 3-16:1) transport, ER membrane-lipid particle (r_3702)
   triglyceride (1-16:0, 2-18:1, 3-16:1) [endoplasmic reticulum membrane] ⇌ triglyceride (1-16:0, 2-18:1, 3-16:1) [lipid particle]
   Note: Modeling reaction required for intercellular transport, gene unknown

1726. TAG (1-16:0, 2-18:1, 3-18:0) transport, ER membrane-lipid particle (r_3703)
   triglyceride (1-16:0, 2-18:1, 3-18:0) [endoplasmic reticulum membrane] ⇌ triglyceride (1-16:0, 2-18:1, 3-18:0) [lipid particle]
   Note: Modeling reaction required for intercellular transport, gene unknown

1727. TAG (1-16:0, 2-18:1, 3-18:1) transport, ER membrane-lipid particle (r_3704)
   triglyceride (1-16:0, 2-18:1, 3-18:1) [endoplasmic reticulum membrane] ⇌ triglyceride (1-16:0, 2-18:1, 3-18:1) [lipid particle]
   Note: Modeling reaction required for intercellular transport, gene unknown

1728. TAG (1-16:1, 2-18:1, 3-16:0) transport, ER membrane-lipid particle (r_3705)
   triglyceride (1-16:1, 2-18:1, 3-16:0) [endoplasmic reticulum membrane] ⇌ triglyceride (1-16:1, 2-18:1, 3-16:0) [lipid particle]
   Note: Modeling reaction required for intercellular transport, gene unknown

1729. TAG (1-16:1, 2-18:1, 3-16:1) transport, ER membrane-lipid particle (r_3706)
   triglyceride (1-16:1, 2-18:1, 3-16:1) [endoplasmic reticulum membrane] ⇌ triglyceride (1-16:1, 2-18:1, 3-16:1) [lipid particle]
   Note: Modeling reaction required for intercellular transport, gene unknown